# RNA processing > RNA modification > tRNA methylation > TRM9-TRM112 tRNA uridine-methyltransferase complex

Organism: Setaria italica
Source: MapMan bin assignment (PLAZA 5.0)

RNA processing > RNA modification > tRNA methylation > TRM9-TRM112 tRNA uridine-methyltransferase complex > component TRM9 (1):
- Seita.1G322100

RNA processing > RNA modification > tRNA methylation > TRM9-TRM112 tRNA uridine-methyltransferase complex > component TRM112 (1):
- Seita.2G395200

Identifier: 16.5.7.4
Parent bin: RNA processing > RNA modification > tRNA methylation
Child terms with annotated genes: RNA processing > RNA modification > tRNA methylation > TRM9-TRM112 tRNA uridine-methyltransferase complex > component TRM9 (1); RNA processing > RNA modification > tRNA methylation > TRM9-TRM112 tRNA uridine-methyltransferase complex > component TRM112 (1)
